Glutathione metabolism in Pseudidiomarina aquimaris

Class: Sulfur metabolism. Proteins placed by automatic annotation (unreviewed entries).

Member: glutathione gamma-glutamate hydrolase (EC 3.4.19.13); gamma-glutamyltransferase (EC 2.3.2.2). Genes: ggt (CWE21_07375, A0A432XG60), ggt (CWE21_01140, A0A432XPV8)
  glutathione + H2O = L-cysteinylglycine + L-glutamate [RHEA:28807]
  an S-substituted glutathione + H2O = an S-substituted L-cysteinylglycine + L-glutamate [RHEA:59468]
  an N-terminal (5-L-glutamyl)-[peptide] + an alpha-amino acid = 5-L-glutamyl amino acid + an N-terminal L-alpha-aminoacyl-[peptide] [RHEA:23904]
